Glycine biosynthesis in Neobacillus bataviensis LMG 21833

Class: Amino-acid biosynthesis. Proteins placed by automatic annotation (unreviewed entries).

Sub-pathway: glycine from L-serine
Step 1 of 1: glycine hydroxymethyltransferase (EC 2.1.2.1). Genes: glyA (BABA_15842, K6E0C3)
  (6R)-5,10-methylene-5,6,7,8-tetrahydrofolate + glycine + H2O = (6S)-5,6,7,8-tetrahydrofolate + L-serine [RHEA:15481]
